Penicillin and cephalosporin biosynthesis - Gluconobacter albidus
KEGG pathway gal00311
Organism: Gluconobacter albidus (Prokaryotes > Bacteria > Alphaproteobacteria > Gluconobacter)
Derived from the reference map by orthology, which does not show that the pathway is active here.
Class: Metabolism > Biosynthesis of other secondary metabolites

[Reactions]
* Cephalosporin C => (7R)-7-(5-Carboxy-5-oxopentanoyl)aminocephalosporinate. Cephalosporin C + H2O + Oxygen <=> (7R)-7-(5-Carboxy-5-oxopentanoyl)aminocephalosporinate + Ammonia + Hydrogen peroxide (R07400, EC 1.4.3.3). Catalysed by D-amino-acid oxidase: A0U94_01570.
* Penicillin => 6-Aminopenicillanate. Penicillin + H2O <=> Carboxylate + 6-Aminopenicillanate (R02170, EC 3.5.1.11). Catalysed by penicillin G amidase: A0U94_01550.
